Organism: Citrullus lanatus subsp. vulgaris cv. Charleston Gray
Source: WatermelonCyc enzyme list, placed on PMN pathways by enzyme name (computationally predicted pathway/genome database)

Steps:
1. S-adenosyl-L-methionine + uroporphyrinogen-III => H+ + S-adenosyl-L-homocysteine + precorrin-1 (EC 2.1.1.107)
   enzyme: S-adenosyl-L-methionine:uroporphyrinogen-III C-methyltransferase, encoded by CLCG09G003850
2. S-adenosyl-L-methionine + precorrin-1 => S-adenosyl-L-homocysteine + precorrin-2 (EC 2.1.1.107)
   enzyme: S-adenosyl-L-methionine:precorrin-1 C-methyltransferase, encoded by CLCG09G003850
3. precorrin-2 + NAD+ => 2 H+ + sirohydrochlorin + NADH (EC 1.3.1.76)
   no enzyme is linked to this step in the database
4. sirohydrochlorin + Fe2+ => 2 H+ + siroheme (EC 4.99.1.4)
   enzyme: sirohydrochlorin ferrochelatase, encoded by CLCG00G002150, CLCG09G019170

Genes (3): CLCG09G003850, CLCG00G002150, CLCG09G019170

Pathway name: siroheme biosynthesis

Identifier: PWY-5194
Pathway class: Porphyrin Compound Biosynthesis
Linked pathways: uroporphyrinogen-III -> tetrapyrrole biosynthesis I (from glutamate)
Evidence in the reference record: experimental

Summary (from the reference record of this pathway):
General background: Siroheme is an iron-containing isobacteriochlorin, a modified tetrapyrrole similar in structure to both heme and chlorophyll that was discovered in 1973 [PMID 4583265]. Siroheme is covalently coupled to an iron-sulfur cluster ([FeS]) to form an electronically integrated metallo-cofactor for delivering electrons to substrate. Siroheme biosynthesis starts by the same route as other tetrapyrroles (see tetrapyrrole biosynthesis I (from glutamate)) and branches out on the intermediate uroporphyrinogen-III. Methylation of uroporphyrinogen-III directs it toward siroheme biosynthesis (this pathway), a heme-like prosthetic group that is found in only two but indispensable plant enzymes, sulfite and nitrite reductases [PMID 9006913]. On the other side decarboxylation of uroporphyrinogen-III results in chlorophyllide a biosynthesis I (aerobic, light-dependent) [PMID 14633982] and/or heme biosynthesis II (anaerobic) [PMID 17416636]. About the pathway: For siroheme synthesis, methylation occurs at positions 2 and 7, forming dihydrosirohydrochlorin (also known as precorrin-2) [PMID 8953249] [PMID 9006913]. The enzyme that catalyzes this reaction(s), uroporphyrin III methyltransferase, requires S-adenosyl-L-methionine as a methyl donor, and has been located in the chloroplast which coincides with the localization of other tetrapyrrole biosynthetic enzymes as well as sulfite and nitrite reductase, for which siroheme constitutes a prosthetic group. For instance, through nitrate metabolism many diverse responses at the mRNA level in Arabidopsis thaliana have been demonstrated to occur that involve various enzymes of essential metabolic and signaling pathways [PMID 10948265]. In contrast to the trifunctional counterpart enzyme in bacteria the corresponding steps in plants are catalyzed by single enzymes [PMID 9006913]. The second step of the three step pathway to siroheme, the oxidation of precorrin-2 to sirohydrochlorin is catalyzed by precorrin-2 dehydrogenase, an enzyme that has not yet been characterized in plants. The final step, the chalation of ferrous iron to sirohydrochlorin forming siroheme is catalyzed by sirohydrochlorin ferrochelatase possessing an integral Fe-S center which has been discussed as indication to the close association with the metabolism of sulfur and iron [PMID 15545265].
